Acetoin degradation in Texcoconibacillus texcoconensis

Class: Ketone degradation. Proteins placed by automatic annotation (unreviewed entries).

Other members. Genes: HNQ41_000915 (A0A840QN59)
